EMBL GEMs Acetobacter okinawensis JCM 25146: Transport
Organism: Acetobacter okinawensis JCM 25146
47 reactions and 24 genes.
The model file names no subsystems; reactions are grouped by the subsystem or pathway that their identifiers have in BiGG, VMH, KEGG or MetaCyc, so a group may be only a fragment of its pathway.

- H+ [extracellular space] + 2-Phosphoglycolate [extracellular space] <=> 2-Phosphoglycolate [cytosol] + H+ [cytosol]. 2 Phosphoglycolate transport inout via proton symport, no gene assigned.
- Adenosine [extracellular space] + H+ [extracellular space] => Adenosine [cytosol] + H+ [cytosol]. Adenosine transport in via proton symport, encoded by WP_025827089.1.
- Putrescine [cytosol] + Agmatine [periplasm] <=> Agmatine [cytosol] + Putrescine [periplasm]. Agmatine/putrescine antiporter (periplasm), encoded by WP_025828821.1.
- L-Asparagine [extracellular space] + H+ [extracellular space] <=> L-Asparagine [cytosol] + H+ [cytosol]. L asparagine reversible transport via proton symport, no gene assigned.
- L-Aspartate [extracellular space] + H+ [extracellular space] <=> L-Aspartate [cytosol] + H+ [cytosol]. L aspartate reversible transport via proton symport, encoded by WP_025825843.1.
- Beta-Alanine [extracellular space] + H+ [extracellular space] => Beta-Alanine [cytosol] + H+ [cytosol]. Beta Alanine transport in via proton symport, encoded by WP_025827081.1.
- Cadmium [cytosol] + H+ [extracellular space] + Potassium [extracellular space] => H+ [cytosol] + Potassium [cytosol] + Cadmium [extracellular space]. Cadminum transport out via antiport, encoded by WP_025826229.1.
- ATP [cytosol] + H2O [cytosol] + Choline sulfate [extracellular space] => ADP [cytosol] + H+ [cytosol] + Phosphate [cytosol] + Choline sulfate [cytosol]. Choline sulfate transport in via ABC system, no gene assigned.
- Co2+ [cytosol] <=> Co2+ [extracellular space]. Cobalt (Co+2) transport via diffusion (extracellular to cytoplasm), no gene assigned.
- H+ [extracellular space] + Chromate [cytosol] => H+ [cytosol] + Chromate [extracellular space]. Chromate transport out via proton antiport, no gene assigned.
- Cytosine [extracellular space] + H+ [extracellular space] => Cytosine [cytosol] + H+ [cytosol]. Cytosine transport in via proton symport, encoded by WP_025827089.1.
- H+ [extracellular space] + Diacetyl [cytosol] => H+ [cytosol] + Diacetyl [extracellular space]. Diacetyl transport out via proton antiport, no gene assigned.
- Ethanolamine [extracellular space] + H+ [extracellular space] => Ethanolamine [cytosol] + H+ [cytosol]. Ethanolamine transport inout via proton symport, encoded by WP_025825837.1.
- Fumarate [extracellular space] + H+ [extracellular space] <=> Fumarate [cytosol] + H+ [cytosol]. Fumarate reversible transport via symport, encoded by WP_025825843.1.
- 2 Phosphate [cytosol] + D-Glucose 1-phosphate [extracellular space] => D-Glucose 1-phosphate [cytosol] + 2 Phosphate [extracellular space]. Glucose 1 phosphate transport via phosphate antiport, no gene assigned.
- ATP [cytosol] + H2O [cytosol] + L-Glutamate [extracellular space] => ADP [cytosol] + L-Glutamate [cytosol] + H+ [cytosol] + Phosphate [cytosol]. L-glutamate transport via ABC system (EC 3.6.3.21), encoded by WP_025826732.1 and WP_025828948.1.
- L-Glutamate [extracellular space] + H+ [extracellular space] <=> L-Glutamate [cytosol] + H+ [cytosol]. L glutamate transport via proton symport  reversible, encoded by WP_025825843.1.
- L-Glutamate [extracellular space] + Sodium [extracellular space] => L-Glutamate [cytosol] + Sodium [cytosol]. Na+/glutamate symport, encoded by WP_025825843.1.
- H+ [periplasm] + Hexadecanoate (n-C16:0) [periplasm] => H+ [cytosol] + Hexadecanoate (n-C16:0) [cytosol]. Hexadecanoate transport via proton symport, no gene assigned.
- Hg2+ [extracellular space] <=> Hg2+ [cytosol]. Mercury transport, encoded by WP_025826709.1.
- H+ [extracellular space] + 4-Hydroxyphenylacetate [extracellular space] <=> H+ [cytosol] + 4-Hydroxyphenylacetate [cytosol]. Ydroxyphenylacetate transport in via proton symporter, encoded by WP_081774775.1.
- Indole 3 acetaldehyde [cytosol] <=> Indole 3 acetaldehyde [extracellular space]. Indoleacetaldehyde transport  extracellular, no gene assigned.
- H+ [extracellular space] + Inosine [extracellular space] => H+ [cytosol] + Inosine [cytosol]. Inosine transport in via proton symport, encoded by WP_025827089.1.
- H+ [extracellular space] + L-Leucine [extracellular space] <=> H+ [cytosol] + L-Leucine [cytosol]. L leucine reversible transport via proton symport, no gene assigned.
- L-Leucine [periplasm] + Sodium [periplasm] <=> L-Leucine [cytosol] + Sodium [cytosol]. L-leucine transport in via sodium symport, no gene assigned.
- L-Lactate [cytosol] + H+ [extracellular space] => H+ [cytosol] + L-Lactate [extracellular space]. L LACt3, encoded by WP_025825772.1.
- H+ [extracellular space] + L-Malate [extracellular space] <=> H+ [cytosol] + L-Malate [cytosol]. L malate reversible transport via proton symport, encoded by WP_025825843.1.
- H+ [periplasm] + L-Malate [periplasm] <=> H+ [cytosol] + L-Malate [cytosol]. Malate transport via diffusion (periplasm to cytosol), no gene assigned.
- H+ [extracellular space] + D-Mannose 1-phosphate [extracellular space] <=> H+ [cytosol] + D-Mannose 1-phosphate [cytosol]. MAN1P transport inout via proton symport, no gene assigned.
- H+ [extracellular space] + Mn2+ [extracellular space] => H+ [cytosol] + Mn2+ [cytosol]. Manganese transport in via proton symport, encoded by WP_025825286.1.
- Sodium [cytosol] + 2 H+ [extracellular space] => 2 H+ [cytosol] + Sodium [extracellular space]. Sodium proton antiporter (H:NA is 2), encoded by WP_025825688.1.
- ATP [cytosol] + H2O [cytosol] + Nickel [extracellular space] => ADP [cytosol] + H+ [cytosol] + Nickel [cytosol] + Phosphate [cytosol]. Nickel transport via ABC system (EC 3.6.3.24), encoded by WP_025825921.1.
- H+ [extracellular space] + Nitrate [extracellular space] => H+ [cytosol] + Nitrate [cytosol]. Nitrate transport in via proton symport, encoded by WP_025825544.1.
- H+ [periplasm] + Undecaprenyl diphosphate galactose-rhamnose-mannose-abequose-acetyl [cytosol] => H+ [cytosol] + Undecaprenyl diphosphate galactose-rhamnose-mannose-abequose-acetyl [periplasm]. O-antigen unit (O5) translocase, no gene assigned.
- Undecaprenyl diphosphate galactose-rhamnose-mannose-abequose-acetyl [periplasm] => Undecaprenyl diphosphate galactose-rhamnose-mannose-abequose-acetyl [extracellular space]. O-antigen unit (O5) translocase, no gene assigned.
- H+ [periplasm] + Octadecanoate (n-C18:0) [periplasm] => H+ [cytosol] + Octadecanoate (n-C18:0) [cytosol]. Octadecanoate transport via proton symport, encoded by WP_025827678.1.
- H+ [periplasm] + Octadecenoate (n-C18:1) [periplasm] => H+ [cytosol] + Octadecenoate (n-C18:1) [cytosol]. Octadecenoate transport via proton symport, encoded by WP_025827678.1.
- H+ [extracellular space] + Phosphoenolpyruvate [extracellular space] <=> H+ [cytosol] + Phosphoenolpyruvate [cytosol]. Phosphoenolpyruvate transport in via proton symport, no gene assigned.
- ATP [cytosol] + H2O [cytosol] + Phosphate [extracellular space] => ADP [cytosol] + H+ [cytosol] + 2 Phosphate [cytosol]. Phosphate transport via ABC system (EC 3.6.3.27), encoded by WP_025826610.1 and WP_025828694.1 and WP_025828696.1 and WP_025828697.1.
- Quinate [extracellular space] <=> Quinate [periplasm]. QUINtex, encoded by WP_081774716.1.
- H+ [extracellular space] + Shikimate [extracellular space] <=> H+ [cytosol] + Shikimate [cytosol]. SKMt2, no gene assigned.
- H+ [extracellular space] + Sulfate [extracellular space] => H+ [cytosol] + Sulfate [cytosol]. Sulfate transport in via proton symport, encoded by WP_025826030.1 or WP_025826351.1.
- Sulfur [extracellular space] <=> Sulfur [cytosol]. Sulfur diffusion, spontaneous (no gene).
- H+ [extracellular space] + Thymidine [extracellular space] => H+ [cytosol] + Thymidine [cytosol]. Thymidine transport in via proton symport, no gene assigned.
- H+ [extracellular space] + Urate [extracellular space] <=> H+ [cytosol] + Urate [cytosol]. Urate permease, encoded by WP_025827763.1.
- H+ [extracellular space] + Xanthine [extracellular space] => H+ [cytosol] + Xanthine [cytosol]. Xanthine transport in via proton symport, encoded by WP_025827763.1.
- Zinc [cytosol] + H+ [extracellular space] + Potassium [extracellular space] => H+ [cytosol] + Potassium [cytosol] + Zinc [extracellular space]. Zinc transport out via antiport, encoded by WP_025826229.1.

Genes: WP_025827089.1, WP_025828821.1, WP_025825843.1, WP_025827081.1, WP_025826229.1, WP_025825837.1, WP_025826732.1, WP_025828948.1, WP_025826709.1, WP_081774775.1, WP_025825772.1, WP_025825286.1, WP_025825688.1, WP_025825921.1, WP_025825544.1, WP_025827678.1, WP_025826610.1, WP_025828694.1, WP_025828696.1, WP_025828697.1, WP_081774716.1, WP_025826030.1, WP_025826351.1, WP_025827763.1